Organism: Medicago truncatula
Source: MapMan bin assignment (PLAZA 5.0)

Genes assigned to this bin (197):
Medtr7g092510, Medtr4g098035, Medtr1g102380, Medtr8g093500, Medtr4g091910, Medtr2g101520, Medtr0007s0380, Medtr5g014640, Medtr8g024790, Medtr7g072470, Medtr8g024770, Medtr7g080780, Medtr7g017320, Medtr3g116770, Medtr8g065740, Medtr8g015450, Medtr2g036670, Medtr4g097950, Medtr4g085660, Medtr8g069740, Medtr8g009010, Medtr8g063410, Medtr1g112680, Medtr2g090480, Medtr4g092700,
Medtr7g083900, Medtr2g104550, Medtr7g113830, Medtr1g028470, Medtr4g110040, Medtr7g092540, Medtr1g072530, Medtr1g069155, Medtr8g014620, Medtr1g080890, Medtr7g451650, Medtr7g010120, Medtr4g131160, Medtr1g094085, Medtr4g087300, Medtr8g103065, Medtr3g103030, Medtr7g111320, Medtr4g078350, Medtr5g091690, Medtr6g084120, Medtr5g030770, Medtr2g082640, Medtr4g081980, Medtr1g019240,
Medtr1g106470, Medtr1g084980, Medtr3g099620, Medtr8g024210, Medtr5g066080, Medtr4g009510, Medtr7g059260, Medtr8g036235, Medtr2g089070, Medtr5g017040, Medtr5g039180, Medtr1g093750, Medtr4g066380, Medtr3g498825, Medtr2g104530, Medtr5g014520, Medtr0246s0020, Medtr2g104650, Medtr4g081370, Medtr4g009420, Medtr8g027495, Medtr8g466800, Medtr8g067280, Medtr8g064700, Medtr8g066770,
Medtr2g090425, Medtr1g116790, Medtr4g129560, Medtr2g011070, Medtr5g065670, Medtr4g108360, Medtr5g030430, Medtr4g097920, Medtr3g027650, Medtr4g118830, Medtr4g033295, Medtr6g488100, Medtr7g089400, Medtr5g014560, Medtr0011s0260, Medtr4g070320, Medtr1g059270, Medtr6g052280, Medtr5g014600, Medtr5g079500, Medtr4g107320, Medtr3g111290, Medtr8g012290, Medtr8g062240, Medtr2g010450,
Medtr4g096660, Medtr4g097940, Medtr8g099880, Medtr4g009110, Medtr1g106480, Medtr4g085700, Medtr2g013920, Medtr8g098275, Medtr7g069590, Medtr5g005110, Medtr1g018090, Medtr2g104490, Medtr6g015150, Medtr1g017350, Medtr3g098450, Medtr2g033880, Medtr3g498695, Medtr1g048750, Medtr0246s0050, Medtr2g104500, Medtr2g022280, Medtr2g091190, Medtr3g449770, Medtr1g096530, Medtr1g070870,
Medtr5g014550, Medtr1g102370, Medtr2g015890, Medtr7g096350, Medtr2g100490, Medtr3g438070, Medtr2g039620, Medtr0011s0210, Medtr3g104100, Medtr5g064950, Medtr4g009540, Medtr7g110810, Medtr2g090515, Medtr7g090410, Medtr1g084160, Medtr1g107185, Medtr3g090850, Medtr6g047550, Medtr4g066460, Medtr1g060700, Medtr2g090440, Medtr6g011670, Medtr3g112170, Medtr2g067000, Medtr4g122500,
Medtr2g038040, Medtr8g032210, Medtr2g104590, Medtr4g065870, Medtr7g099540, Medtr1g043430, Medtr4g087920, Medtr2g084280, Medtr2g081820, Medtr1g048720, Medtr2g009360, Medtr6g047570, Medtr4g057270, Medtr1g106460, Medtr7g039110, Medtr1g052470, Medtr4g091990, Medtr2g089000, Medtr5g048860, Medtr8g009020, Medtr3g101810, Medtr1g040435, Medtr7g117670, Medtr5g048350, Medtr1g072320,
Medtr2g104560, Medtr3g030700, Medtr5g017210, Medtr2g081040, Medtr0194s0050, Medtr0007s0330, Medtr4g094762, Medtr1g082480, Medtr3g028520, Medtr0250s0040, Medtr7g053410, Medtr1g048710, Medtr4g079760, Medtr3g070970, Medtr7g076840, Medtr5g032375, Medtr4g075480, Medtr4g067010, Medtr2g098310, Medtr5g037250, Medtr1g032600, Medtr4g094758

MapMan bin: RNA biosynthesis > transcriptional regulation > transcription factor (bHLH)
Identifier: 15.5.30
Parent bin: RNA biosynthesis > transcriptional regulation
